1D-myo-inositol hexakisphosphate biosynthesis V (from Ins(1,3,4)P3) in Chondrus crispus
Subsystem of ccrgem Chondrus 1.3, a genome-scale metabolic model of Chondrus crispus. It holds 3 reactions and 2 genes.

1. ATP:1D-myo-inositol-1,3,4-trisphosphate 5-phosphotransferase
   ATP + D-myo-inositol (1,3,4)-trisphosphate -> H+ + ADP + D-myo-inositol (1,3,4,5)-tetrakisphosphate  (cytosol)
   Genes: CHC_T00001462001_1

2. ATP:1D-myo-inositol 1,3,4,5,6-pentakisphosphate 2-phosphotransferase
   ATP + D-myo-inositol 1,3,4,5,6-pentakisphosphate -> phytate + ADP + H+  (cytosol)
   Genes: CHC_T00004985001_1

3. ATP:1D-myo-inositol-1,3,4-trisphosphate 6-phosphotransferase
   D-myo-inositol (1,3,4)-trisphosphate + ATP -> ADP + D-myo-inositol (1,3,4,6)-tetrakisphosphate + H+  (cytosol)
   Genes: CHC_T00001462001_1

Genes: CHC_T00001462001_1, CHC_T00004985001_1